Pathway: Pinene, camphor and geraniol degradation - Colwellia psychrerythraea
KEGG pathway cps00907
Organism: Colwellia psychrerythraea (Prokaryotes > Bacteria > other Gammaproteobacteria > Colwellia)
Derived from the reference map by orthology, which does not show that the pathway is active here.
Class: Metabolism > Metabolism of terpenoids and polyketides

[Reactions]
- 3-Hydroxy-3-(4-methylpent-3-en-1-yl)glutaryl-CoA => 7-Methyl-3-oxo-6-octenoyl-CoA. 3-Hydroxy-3-(4-methylpent-3-en-1-yl)glutaryl-CoA <=> 7-Methyl-3-oxo-6-octenoyl-CoA + Acetate (R08090, EC 4.1.3.4). Catalysed by hydroxymethylglutaryl-CoA lyase: mvaB (CPS_1599).
- 7-Methyl-3-oxo-6-octenoyl-CoA => 5-Methylhex-4-enoyl-CoA. 7-Methyl-3-oxo-6-octenoyl-CoA + CoA <=> 5-Methylhex-4-enoyl-CoA + Acetyl-CoA (R08091, EC 2.3.1.16). Catalysed by acetyl-CoA acyltransferase: fadA (CPS_0392), fadI (CPS_3157).
- (2E)-5-Methylhexa-2,4-dienoyl-CoA => 3-Hydroxy-5-methylhex-4-enoyl-CoA. (2E)-5-Methylhexa-2,4-dienoyl-CoA + H2O <=> 3-Hydroxy-5-methylhex-4-enoyl-CoA (R08093, EC 4.2.1.17). Catalysed by 3-hydroxyacyl-CoA dehydrogenase / enoyl-CoA hydratase / 3-hydroxybutyryl-CoA epimerase: fadJ (CPS_3156); 3-hydroxyacyl-CoA dehydrogenase / enoyl-CoA hydratase / 3-hydroxybutyryl-CoA epimerase / enoyl-CoA isomerase: fadB (CPS_0393).
- 3-Hydroxy-5-methylhex-4-enoyl-CoA => 5-Methyl-3-oxo-4-hexenoyl-CoA. 3-Hydroxy-5-methylhex-4-enoyl-CoA + NAD+ <=> 5-Methyl-3-oxo-4-hexenoyl-CoA + NADH + H+ (R08094, EC 1.1.1.35). Catalysed by 3-hydroxyacyl-CoA dehydrogenase / enoyl-CoA hydratase / 3-hydroxybutyryl-CoA epimerase: fadJ; 3-hydroxyacyl-CoA dehydrogenase / enoyl-CoA hydratase / 3-hydroxybutyryl-CoA epimerase / enoyl-CoA isomerase: fadB.
- 5-Methyl-3-oxo-4-hexenoyl-CoA => 3-Methylcrotonyl-CoA. 5-Methyl-3-oxo-4-hexenoyl-CoA + CoA <=> 3-Methylcrotonyl-CoA + Acetyl-CoA (R08095, EC 2.3.1.16). Catalysed by acetyl-CoA acyltransferase: fadA, fadI.
- cis-2-Methyl-5-isopropylhexa-2,5-dienoyl-CoA => 3-Hydroxy-2,6-dimethyl-5-methylene-heptanoyl-CoA. cis-2-Methyl-5-isopropylhexa-2,5-dienoyl-CoA + H2O <=> 3-Hydroxy-2,6-dimethyl-5-methylene-heptanoyl-CoA (R06411, EC 4.2.1.17). Catalysed by 3-hydroxyacyl-CoA dehydrogenase / enoyl-CoA hydratase / 3-hydroxybutyryl-CoA epimerase: fadJ; 3-hydroxyacyl-CoA dehydrogenase / enoyl-CoA hydratase / 3-hydroxybutyryl-CoA epimerase / enoyl-CoA isomerase: fadB.
- trans-2-Methyl-5-isopropylhexa-2,5-dienoyl-CoA => 3-Hydroxy-2,6-dimethyl-5-methylene-heptanoyl-CoA. trans-2-Methyl-5-isopropylhexa-2,5-dienoyl-CoA + H2O <=> 3-Hydroxy-2,6-dimethyl-5-methylene-heptanoyl-CoA (R06412, EC 4.2.1.17). Catalysed by 3-hydroxyacyl-CoA dehydrogenase / enoyl-CoA hydratase / 3-hydroxybutyryl-CoA epimerase: fadJ; 3-hydroxyacyl-CoA dehydrogenase / enoyl-CoA hydratase / 3-hydroxybutyryl-CoA epimerase / enoyl-CoA isomerase: fadB.

[Compounds on the reference map, across all species]
Acetyl-CoA; 2-Methylpropanoyl-CoA; (+)-Camphor; (-)-Camphor; 3-(4-Methylpent-3-en-1-yl)pent-2-enedioyl-CoA; Geranial; Geraniol; Geranoyl-CoA; alpha-Pinene-oxide; 5-Oxo-1,2-campholide; (+)-Bornane-2,5-dione; 3-Methylcrotonyl-CoA; (+)-exo-5-Hydroxycamphor; (Z)-2-Methyl-5-isopropylhexa-2,5-dienal; 3-Hydroxy-3-(4-methylpent-3-en-1-yl)glutaryl-CoA; [(1R)-2,2,3-Trimethyl-5-oxocyclopent-3-enyl]acetyl-CoA; cis-Citral; (R)-(+)-Citronellal; beta-Citronellol; Nerol; alpha-Pinene; Pinocarvone; (S)-(-)-Citronellal; (-)-Citronellol; Myrtenol; Myrtenal; Myrtenic acid; Pinocarveol; trans-2-Methyl-5-isopropylhexa-2,5-dienal; trans-2-Methyl-5-isopropylhexa-2,5-dienoic acid; cis-2-Methyl-5-isopropylhexa-2,5-dienoic acid; trans-2-Methyl-5-isopropylhexa-2,5-dienoyl-CoA; cis-2-Methyl-5-isopropylhexa-2,5-dienoyl-CoA; 3-Hydroxy-2,6-dimethyl-5-methylene-heptanoyl-CoA; 2,6-Dimethyl-5-methylene-3-oxo-heptanoyl-CoA; 3-Isopropylbut-3-enoyl-CoA; 3-Isopropyl-3-butenoic acid; Geranic acid; Citronellate; Citronellyl-CoA; trans-Geranyl-CoA; 7-Methyl-3-oxo-6-octenoyl-CoA; (2E)-5-Methylhexa-2,4-dienoyl-CoA; 3-Hydroxy-5-methylhex-4-enoyl-CoA; 5-Methylhex-4-enoyl-CoA; 5-Methyl-3-oxo-4-hexenoyl-CoA; [(1R)-2,2,3-Trimethyl-5-oxocyclopent-3-enyl]acetate; Bornane-2,6-dione; [(2R)-3,3,4-Trimethyl-6-oxo-3,6-dihydro-1H-pyran-2-yl]acetyl-CoA; (+)-6-exo-Hydroxycamphor; (+)-6-endo-Hydroxycamphor; [(1S)-4-Hydroxy-2,2,3-trimethylcyclopent-3-enyl]acetate; (-)-Bornane-2,5-dione; (-)-5-Oxo-1,2-campholide; (-)-3-exo-Hydroxycamphor

[Related pathways]
- Valine, leucine and isoleucine degradation
